Pyrroloquinoline quinone biosynthesis in Pseudomonas oryzae

Class: Cofactor biosynthesis. Proteins placed by automatic annotation (unreviewed entries).

Member: pyrroloquinoline-quinone synthase (EC 1.3.3.11). Genes: pqqC (SAMN05216221_4201, A0A1H1ZCW9)
  6-(2-amino-2-carboxyethyl)-7,8-dioxo-1,2,3,4,7,8-hexahydroquinoline-2,4-dicarboxylate + 3 O2 = pyrroloquinoline quinone + 2 H2O2 + 2 H2O + H(+) [RHEA:10692]
Member: PqqA peptide cyclase (EC 1.21.98.4). Genes: pqqE (SAMN05216221_4203, A0A1H1ZDQ7)
  [PQQ precursor protein] + S-adenosyl-L-methionine = E-Y cross-linked-[PQQ precursor protein] + 5'-deoxyadenosine + L-methionine + H(+) [RHEA:56836]
Other members. Genes: pqqB (SAMN05216221_4200, A0A1H1ZCW6), pqqD (SAMN05216221_4202, A0A1H1ZDC2)
